Carbohydrate metabolism > starch metabolism > granule initiation > initiation factor (MRC/PII1)
Punica granatum, MapMan bin assignment (PLAZA 5.0)

Identifier: 3.2.1.3
Parent bin: Carbohydrate metabolism > starch metabolism > granule initiation

Genes assigned to this bin (1):
- PGR031G1896
